Organism: Litoreibacter albidus. Proteins placed by automatic annotation (unreviewed entries).

Other members. Genes: lspA (SAMN04488001_3374, A0A1H3C6U4)

Pathway: lipoprotein biosynthesis (signal peptide cleavage) (protein modification) in Litoreibacter albidus.
